L-arabinan degradation in Nocardiopsis aegyptia

Class: Glycan metabolism. Proteins placed by automatic annotation (unreviewed entries).

Other members. Genes: HNR10_001365 (A0A7Z0J9J9)
